Protein biosynthesis > translation initiation > Pre-Initiation Complex (PIC) module > eIF2 Met-tRNA binding factor activity > eIF2B GDP recycling complex > component eIF2B-gamma
Spirodela polyrhiza, MapMan bin assignment (MapMan store resource 545)

Identifier: 17.3.1.2.4.3
Parent bin: Protein biosynthesis > translation initiation > Pre-Initiation Complex (PIC) module > eIF2 Met-tRNA binding factor activity > eIF2B GDP recycling complex

Genes assigned to this bin (1):
- spipo29g0001100
